Protein neddylation in Chrysemys picta bellii

Class: Protein modification. Proteins placed by automatic annotation (unreviewed entries).

Other members. Genes: UBA3 (A0A8C3EY10), NAE1 (A0A8C3HDB9)
